UDP-alpha-D-glucuronate biosynthesis in Pedococcus badiiscoriae

Class: Nucleotide-sugar biosynthesis. Proteins placed by automatic annotation (unreviewed entries).

Sub-pathway: UDP-alpha-D-glucuronate from UDP-alpha-D-glucose
Step 1 of 1: UDP-glucose 6-dehydrogenase (EC 1.1.1.22). Genes: BJ986_002872 (A0A852WQ96)
  UDP-alpha-D-glucose + 2 NAD(+) + H2O = UDP-alpha-D-glucuronate + 2 NADH + 3 H(+) [RHEA:23596]
